Organism: Helicobacter cetorum MIT 00-7128. Proteins placed by automatic annotation (unreviewed entries).

Sub-pathway: UDP from UMP (UMPK route)
Step 1 of 1: UMP kinase (EC 2.7.4.22). Genes: pyrH (HCW_06950, I0ENX9)
  UMP + ATP = UDP + ADP [RHEA:24400]

Sub-pathway: CTP from UDP
Step 2 of 2: CTP synthase (glutamine hydrolyzing) (EC 6.3.4.2). Genes: pyrG (HCW_04170, I0EMD4)
  UTP + L-glutamine + ATP + H2O = CTP + L-glutamate + ADP + phosphate + 2 H(+) [RHEA:26426]
  UTP + NH4(+) + ATP = CTP + ADP + phosphate + 2 H(+) [RHEA:16597]
  L-glutamine + H2O = L-glutamate + NH4(+) [RHEA:15889]

Pathway: CTP biosynthesis via de novo pathway (pyrimidine metabolism) in Helicobacter cetorum MIT 00-7128.
